S-adenosyl-L-methionine biosynthesis in Lacticaseibacillus rhamnosus GG

Class: Amino-acid biosynthesis. Proteins placed by automatic annotation (unreviewed entries).

Sub-pathway: S-adenosyl-L-methionine from L-methionine
Step 1 of 1: methionine adenosyltransferase (EC 2.5.1.6). Genes: metK (LRHM_0800, A0A7S7FN52)
  L-methionine + ATP + H2O = S-adenosyl-L-methionine + phosphate + diphosphate [RHEA:21080]
